Quorum sensing - Methanothermococcus jasoni
KEGG pathway meax02024
Organism: Methanothermococcus jasoni (Prokaryotes > Archaea > Methanobacteriota > Methanothermococcus)
The steps and any description are KEGG's general ones. This genome's genes are matched to them by orthology.
Only part of this genome's gene assignments is listed here.
Class: Cellular Processes > Cellular community - prokaryotes

Quorum sensing (QS) is a regulatory system that allows bacteria to share information about cell density and adjust gene expression accordingly. All QS bacteria produce and release chemical signal molecules called autoinducers (AIs) that increase in concentration as a function of cell density. The most commonly studied AIs belong to one of the following three categories: acylated homoserine lactones, also referred to as AI-1, used by Gram-negative bacteria; peptide signals, used by Gram-positive bacteria; and AI-2, used by both Gram-negative and Gram-positive bacteria. QS can be divided into at least 4 steps: production of AIs by the bacterial cell; release of AIs, either actively or passively, into the surrounding environment; recognition of AIs by specific receptors; and leading to changes in gene regulation once they exceed a threshold concentration. The processes controlled by QS include virulence, competence, conjugation, antibiotic production, motility, sporulation, and biofilm formation.

Genes:
- secY (Mjas_03800): preprotein translocase subunit SecY [K03076]
